Organism: Streptomyces fungicidicus. Proteins placed by automatic annotation (unreviewed entries).

Member: thymidylate synthase (EC 2.1.1.45). Genes: thyA (CNQ36_33245, A0A494UYC9)
  dUMP + (6R)-5,10-methylene-5,6,7,8-tetrahydrofolate = 7,8-dihydrofolate + dTMP [RHEA:12104]

Pathway: dTTP biosynthesis (pyrimidine metabolism) in Streptomyces fungicidicus.
